Prostaglandin biosynthesis in Callorhinus ursinus

Class: Lipid metabolism. Proteins placed by automatic annotation (unreviewed entries).

Member: prostaglandin-E synthase (EC 5.3.99.3). Genes: PTGES3 (A0A3Q7PYB9)
  prostaglandin H2 = prostaglandin E2 [RHEA:12893]
Member: prostaglandin-E synthase (EC 5.3.99.3). Genes: PTGES2 (A0A3Q7QF49)
  prostaglandin H2 = prostaglandin E2 [RHEA:12893]
  prostaglandin H2 = (12S)-hydroxy-(5Z,8E,10E)-heptadecatrienoate + malonaldehyde [RHEA:48644]
Member: prostaglandin-endoperoxide synthase (EC 1.14.99.1). Genes: PTGS2 (A0A3Q7PIX8)
  (9Z,12Z)-octadecadienoate + AH2 + O2 = (9R)-hydroxy-(10E,12Z)-octadecadienoate + A + H2O [RHEA:75447]
  (9Z,12Z)-octadecadienoate + AH2 + O2 = (13S)-hydroxy-(9Z,11E)-octadecadienoate + A + H2O [RHEA:75451]
  (9Z,12Z)-octadecadienoate + AH2 + O2 = (13R)-hydroxy-(9Z,11E)-octadecadienoate + A + H2O [RHEA:75455]
  (9Z,12Z)-octadecadienoate + AH2 + O2 = (9S)-hydroxy-(10E,12Z)-octadecadienoate + A + H2O [RHEA:75459]
  (5Z,8Z,11Z,14Z)-eicosatetraenoate + AH2 + 2 O2 = prostaglandin H2 + A + H2O [RHEA:23728]
  (5Z,8Z,11Z,14Z)-eicosatetraenoate + 2 O2 = prostaglandin G2 [RHEA:42596]
  prostaglandin G2 + AH2 = prostaglandin H2 + A + H2O [RHEA:42600]
  (4Z,7Z,10Z,13Z,16Z,19Z)-docosahexaenoate + AH2 + O2 = 17R-hydroxy-(4Z,7Z,10Z,13Z,15E,19Z)-docosahexaenoate + A + H2O [RHEA:48816]
  (5Z,8Z,11Z,14Z)-eicosatetraenoate + AH2 + O2 = (15R)-hydroxy-(5Z,8Z,11Z,13E)-eicosatetraenoate + A + H2O [RHEA:50856]
  (5S)-hydroxy-(6E,8Z,11Z,14Z)-eicosatetraenoate + AH2 + O2 = (5S,15R)-dihydroxy-(6E,8Z,11Z,13E)-eicosatetraenoate + A + H2O [RHEA:48812]
  (5Z,8Z,11Z,14Z)-eicosatetraenoate + AH2 + O2 = (11R)-hydroxy-(5Z,8Z,12E,14Z)-eicosatetraenoate + A + H2O [RHEA:50852]
  (5S)-hydroxy-(6E,8Z,11Z,14Z)-eicosatetraenoate + AH2 + O2 = (5S,15S)-dihydroxy-(6E,8Z,11Z,13E)-eicosatetraenoate + A + H2O [RHEA:48808]
  prostaglandin G3 + AH2 = prostaglandin H3 + A + H2O [RHEA:50448]
  2-(5Z,8Z,11Z,14Z)-eicosatetraenoyl-sn-glycero-3-phosphocholine + AH2 + O2 = 2-[(15S)-hydroxy-(5Z,8Z,11Z,13E)-eicosatetraenoyl]-sn-glycero-3-phosphocholine + A + H2O [RHEA:53684]
  2-(prostaglandin G2)-sn-glycero-3-phosphoethanolamine + AH2 = 2-(prostaglandin H2)-sn-glycero-3-phosphoethanolamine + A + H2O [RHEA:54208]
  2-(prostaglandin G2)-sn-glycero-3-phosphocholine + AH2 = 2-(prostaglandin H2)-sn-glycero-3-phosphocholine + A + H2O [RHEA:54216]
  2-(5Z,8Z,11Z,14Z)-eicosatetraenoyl-sn-glycero-3-phosphocholine + AH2 + O2 = 2-[(15R)-hydroxy-(5Z,8Z,11Z,13E)-eicosatetraenoyl]-sn-glycero-3-phosphocholine + A + H2O [RHEA:53680]
  (5Z,8Z,11Z,14Z,17Z)-eicosapentaenoate + AH2 + O2 = (15R)-hydroxy-(5Z,8Z,11Z,13E,17Z)-eicosapentaenoate + A + H2O [RHEA:48840]
  prostaglandin G1 + AH2 = prostaglandin H1 + A + H2O [RHEA:50432]
  (5Z,8Z,11Z,14Z,17Z)-eicosapentaenoate + AH2 + O2 = (18R)-hydroxy-(5Z,8Z,11Z,14Z,16E)-eicosapentaenoate + A + H2O [RHEA:48836]
  (7Z,10Z,13Z,16Z,19Z)-docosapentaenoate + AH2 + O2 = 13R-hydroxy-(7Z,10Z,14E,16Z,19Z)-docosapentaenoate + A + H2O [RHEA:48852]
  2-(5Z,8Z,11Z,14Z)-eicosatetraenoyl-sn-glycero-3-phosphocholine + 2 O2 = 2-(prostaglandin G2)-sn-glycero-3-phosphocholine [RHEA:54212]
  (5Z,8Z,11Z,14Z)-eicosatetraenoate + O2 = (15R)-hydroperoxy-(5Z,8Z,11Z,13E)-eicosatetraenoate [RHEA:42284]
  (5Z,8Z,11Z,14Z,17Z)-eicosapentaenoate + 2 O2 = prostaglandin G3 [RHEA:50444]
  (8Z,11Z,14Z)-eicosatrienoate + 2 O2 = prostaglandin G1 [RHEA:50424]
  2-(5Z,8Z,11Z,14Z)-eicosatetraenoyl-sn-glycero-3-phosphocholine + AH2 + O2 = 2-[(11R)-hydroxy-(5Z,8Z,12E,14Z)-eicosatetraenoyl]-sn-glycero-3-phosphocholine + A + H2O [RHEA:53676]
  (4Z,7Z,10Z,13Z,16Z,19Z)-docosahexaenoate + AH2 + O2 = 13-hydroxy-(4Z,7Z,10Z,14E,16Z,19Z)-docosahexaenoate + A + H2O [RHEA:48820]
  2-(5Z,8Z,11Z,14Z-eicosatetraenoyl)-glycerol + 2 O2 = 2-glyceryl-prostaglandin G2 [RHEA:45288]
  (9Z,12Z)-octadecadienoate + AH2 + O2 = 9-hydroxy-(10E,12Z)-octadecadienoate + A + H2O [RHEA:50864]
  (15S)-hydroperoxy-(5Z,8Z,11Z,13E)-eicosatetraenoate + AH2 = (15S)-hydroxy-(5Z,8Z,11Z,13E)-eicosatetraenoate + A + H2O [RHEA:48856]
  (5Z,8Z,11Z,14Z)-eicosatetraenoate + O2 = 11R-hydroperoxy-(5Z,8Z,12E,14Z)-eicosatetraenoate [RHEA:42280]
  (5Z,8Z,11Z,14Z,17Z)-eicosapentaenoate + AH2 + O2 = (18S)-hydroxy-(5Z,8Z,11Z,14Z,16E)-eicosapentaenoate + A + H2O [RHEA:50200]
  (5S)-hydroxy-(6E,8Z,11Z,14Z)-eicosatetraenoate + AH2 + O2 = (5S,11R)-dihydroxy-(6E,8Z,12E,14Z)-eicosatetraenoate + A + H2O [RHEA:48804]
  (5Z,8Z,11Z,14Z,17Z)-eicosapentaenoate + AH2 + O2 = (15S)-hydroxy-(5Z,8Z,11Z,13E,17Z)-eicosapentaenoate + A + H2O [RHEA:50196]
  (5Z,8Z,11Z,14Z,17Z)-eicosapentaenoate + AH2 + O2 = (11R)-hydroxy-(5Z,8Z,12E,14Z,17Z)-eicosapentaenoate + A + H2O [RHEA:50848]
  2-(5Z,8Z,11Z,14Z)-eicosatetraenoyl-sn-glycero-3-phosphoethanolamine + 2 O2 = 2-(prostaglandin G2)-sn-glycero-3-phosphoethanolamine [RHEA:54204]
  (9Z,12Z)-octadecadienoate + AH2 + O2 = 13-hydroxy-(9Z,11E)-octadecadienoate + A + H2O [RHEA:50860]
  2-glyceryl-prostaglandin G2 + AH2 = 2-glyceryl-prostaglandin H2 + A + H2O [RHEA:45292]
Member: prostaglandin-endoperoxide synthase (EC 1.14.99.1). Genes: PTGS1 (A0A3Q7QNP7)
  (9Z,12Z)-octadecadienoate + AH2 + O2 = (9R)-hydroxy-(10E,12Z)-octadecadienoate + A + H2O [RHEA:75447]
  (9Z,12Z)-octadecadienoate + AH2 + O2 = (9S)-hydroxy-(10E,12Z)-octadecadienoate + A + H2O [RHEA:75459]
  (5Z,8Z,11Z,14Z)-eicosatetraenoate + AH2 + 2 O2 = prostaglandin H2 + A + H2O [RHEA:23728]
  (9Z,12Z)-octadecadienoate + AH2 + O2 = (13S)-hydroxy-(9Z,11E)-octadecadienoate + A + H2O [RHEA:75451]
  (9Z,12Z)-octadecadienoate + AH2 + O2 = (13R)-hydroxy-(9Z,11E)-octadecadienoate + A + H2O [RHEA:75455]
  (5Z,8Z,11Z,14Z)-eicosatetraenoate + 2 O2 = prostaglandin G2 [RHEA:42596]
  prostaglandin G2 + AH2 = prostaglandin H2 + A + H2O [RHEA:42600]
